A KEGG organism pathway
Organism: Capra hircus (goat) (Eukaryotes > Animals > Mammals > Artiodactyla)
Genes are placed on KEGG's reference pathway by orthology. The organism may not use every step.

Reaction sequence 1
Step 1: D-Fructose 6-phosphate => D-Glucosamine 6-phosphate. L-Glutamine + D-Fructose 6-phosphate <=> L-Glutamate + D-Glucosamine 6-phosphate (R00768, EC 2.6.1.16). Catalysed by glutamine---fructose-6-phosphate transaminase (isomerizing): GFPT1 (102175034), GFPT2 (102170134).
Step 2: D-Glucosamine 6-phosphate => N-Acetyl-D-glucosamine 6-phosphate. Acetyl-CoA + D-Glucosamine 6-phosphate <=> CoA + N-Acetyl-D-glucosamine 6-phosphate (R02058, EC 2.3.1.4). Catalysed by glucosamine-phosphate N-acetyltransferase: GNPNAT1 (102179951).
Step 3: N-Acetyl-D-glucosamine 6-phosphate <=> N-Acetyl-alpha-D-glucosamine 1-phosphate (R08193, EC 5.4.2.3). Catalysed by phosphoacetylglucosamine mutase: PGM3 (102175855).
Step 4: N-Acetyl-alpha-D-glucosamine 1-phosphate => UDP-N-acetyl-alpha-D-glucosamine. UTP + N-Acetyl-alpha-D-glucosamine 1-phosphate <=> Diphosphate + UDP-N-acetyl-alpha-D-glucosamine (R00416, EC 2.7.7.23). Catalysed by UDP-N-acetylglucosamine/UDP-N-acetylgalactosamine diphosphorylase: UAP1L1 (102182884), UAP1 (102180172).

Reaction sequence 2
Step 1: alpha-D-Glucose => alpha-D-Glucose 6-phosphate. ATP + alpha-D-Glucose <=> ADP + alpha-D-Glucose 6-phosphate (R01786, EC 2.7.1.1, 2.7.1.2). Catalysed by hexokinase: HK2 (102168356), HK3 (102182403), HK1 (102190759), HKDC1 (102189736); glucokinase: GCK (102185429).
Step 2: alpha-D-Glucose 6-phosphate <=> D-Glucose 1-phosphate. D-Glucose 1-phosphate <=> alpha-D-Glucose 6-phosphate (R00959, EC 5.4.2.2). Catalysed by phosphoglucomutase: PGM1 (102183563); phosphoglucomutase / phosphopentomutase: PGM2 (102174732).
Step 3: D-Glucose 1-phosphate <=> UDP-glucose. UTP + D-Glucose 1-phosphate <=> Diphosphate + UDP-glucose (R00289, EC 2.7.7.9). Catalysed by UTP--glucose-1-phosphate uridylyltransferase: UGP2 (102177249).

Reaction sequence 3
Step 1: D-Mannose => D-Mannose 6-phosphate. ATP + D-Mannose <=> ADP + D-Mannose 6-phosphate (R01326, EC 2.7.1.1). Catalysed by hexokinase: HK2, HK3, HK1, HKDC1.
Step 2: D-Mannose 6-phosphate <=> D-Mannose 1-phosphate (R01818, EC 5.4.2.8). Catalysed by phosphomannomutase: PMM1 (102188203), PMM2 (102188457).
Step 3: D-Mannose 1-phosphate <=> GDP-mannose. GTP + D-Mannose 1-phosphate <=> Diphosphate + GDP-mannose (R00885, EC 2.7.7.13). Catalysed by mannose-1-phosphate guanylyltransferase: GMPPA (102180808), GMPPB (102178496).

Reaction sequence 4
Step 1: alpha-D-Galactose => alpha-D-Galactose 1-phosphate. ATP + alpha-D-Galactose <=> ADP + alpha-D-Galactose 1-phosphate (R01092, EC 2.7.1.6). Catalysed by galactokinase: GALK1 (102172661).
Step 2: alpha-D-Galactose 1-phosphate <=> UDP-alpha-D-galactose. UDP-glucose + alpha-D-Galactose 1-phosphate <=> D-Glucose 1-phosphate + UDP-alpha-D-galactose (R00955, EC 2.7.7.12). Catalysed by UDPglucose--hexose-1-phosphate uridylyltransferase: GALT (102172896).

Reaction sequence 5
Step 1: L-Fucose => L-Fucose 1-phosphate. ATP + L-Fucose <=> ADP + L-Fucose 1-phosphate (R03161, EC 2.7.1.52). Catalysed by fucokinase: FCSK (102173959).
Step 2: L-Fucose 1-phosphate <=> GDP-L-fucose. GTP + L-Fucose 1-phosphate <=> Diphosphate + GDP-L-fucose (R01951, EC 2.7.7.30). Catalysed by fucose-1-phosphate guanylyltransferase: FPGT (102170656).

Reaction sequence 6 (genes listed for only part of it)
Step 1: UDP-glucose => UDP-glucuronate. UDP-glucose + H2O + 2 NAD+ <=> UDP-glucuronate + 2 NADH + 2 H+ (R00286, EC 1.1.1.22). Catalysed by UDPglucose 6-dehydrogenase: UGDH (102171772).
Step 2: UDP-glucuronate => UDP-D-xylose. UDP-glucuronate <=> UDP-D-xylose + CO2 (R01384, EC 4.1.1.35). Catalysed by UDP-glucuronate decarboxylase: UXS1 (102175965).
Step 3: UDP-D-xylose <=> UDP-L-arabinose. Reaction R01473. No gene is listed for this step.

Further reactions
- N-Acetyl-alpha-D-galactosamine 1-phosphate <=> UDP-N-acetyl-D-galactosamine. UTP + N-Acetyl-alpha-D-galactosamine 1-phosphate <=> Diphosphate + UDP-N-acetyl-D-galactosamine (R10183, EC 2.7.7.83). Catalysed by UDP-N-acetylglucosamine/UDP-N-acetylgalactosamine diphosphorylase: UAP1L1, UAP1.
- N-Acetyl-D-glucosamine => N-Acetyl-D-glucosamine 6-phosphate. ATP + N-Acetyl-D-glucosamine <=> ADP + N-Acetyl-D-glucosamine 6-phosphate (R01201, EC 2.7.1.59). Catalysed by N-acetylglucosamine kinase: NAGK (102187774).
- D-Fructose 6-phosphate <=> D-Mannose 6-phosphate. D-Mannose 6-phosphate <=> D-Fructose 6-phosphate (R00772, EC 5.3.1.8). Catalysed by mannose-6-phosphate isomerase: MPI (102168393).
- UDP-glucose <=> UDP-alpha-D-galactose (R00291, EC 5.1.3.2). Catalysed by UDP-glucose 4-epimerase: GALE (102181448).
- D-Glucosamine 6-phosphate => D-Fructose 6-phosphate. D-Glucosamine 6-phosphate + H2O <=> D-Fructose 6-phosphate + Ammonia (R00765, EC 3.5.99.6). Catalysed by glucosamine-6-phosphate deaminase: GNPDA1 (102187399), GNPDA2 (102182681).
- Chitin => N-Acetyl-D-glucosamine. Chitin + H2O <=> N-Acetyl-D-glucosamine + Chitin (R01206, EC 3.2.1.14). Catalysed by chitinase: 102183118, CHIA (102180362).
- N-Acetyl-D-glucosamine <=> N-Acetyl-D-mannosamine (R01207, EC 5.1.3.8). Catalysed by N-acylglucosamine 2-epimerase: RENBP (102173084).
- N-Acetyl-D-mannosamine => N-Acetyl-D-mannosamine 6-phosphate. ATP + N-Acetyl-D-mannosamine <=> ADP + N-Acetyl-D-mannosamine 6-phosphate (R02705, EC 2.7.1.60). Catalysed by bifunctional UDP-N-acetylglucosamine 2-epimerase / N-acetylmannosamine kinase: GNE (102185360).
- N-Acetyl-D-glucosamine 6-phosphate => D-Glucosamine 6-phosphate. N-Acetyl-D-glucosamine 6-phosphate + H2O <=> D-Glucosamine 6-phosphate + Acetate (R02059, EC 3.5.1.25). Catalysed by N-acetylglucosamine-6-phosphate deacetylase: AMDHD2 (102184684).
- D-Glucosamine => D-Glucosamine 6-phosphate. ATP + D-Glucosamine <=> ADP + D-Glucosamine 6-phosphate (R01961, EC 2.7.1.1). Catalysed by hexokinase: HK2, HK3, HK1, HKDC1.
- Chitin => Chitobiose. Chitin + H2O <=> Chitobiose + Chitin (R02334, EC 3.2.1.14). Catalysed by chitinase: 102183118, CHIA.
- Chitobiose => N-Acetyl-D-glucosamine. Chitobiose + H2O <=> 2 N-Acetyl-D-glucosamine (R00022, EC 3.2.1.52). Catalysed by hexosaminidase: 108634972, HEXA (102180045), HEXB (102181720), 102181993.
- alpha-D-Glucose 6-phosphate <=> beta-D-Fructose 6-phosphate (R02740, EC 5.3.1.9). Catalysed by glucose-6-phosphate isomerase: GPI (102189150).
- alpha-D-Glucose 6-phosphate <=> D-Fructose 6-phosphate (R13199, EC 5.3.1.9). Catalysed by glucose-6-phosphate isomerase: GPI.
- GDP-L-fucose <=> GDP-4-dehydro-6-deoxy-D-mannose. GDP-L-fucose + NADP+ <=> GDP-4-dehydro-6-deoxy-D-mannose + NADPH + H+ (R05692, EC 1.1.1.271). Catalysed by GDP-L-fucose synthase: GFUS (102172736).
- D-Fructose => D-Fructose 6-phosphate. ATP + D-Fructose <=> ADP + D-Fructose 6-phosphate (R00760, EC 2.7.1.1). Catalysed by hexokinase: HK2, HK3, HK1, HKDC1.
- N-Acetyl-D-galactosamine => N-Acetyl-alpha-D-galactosamine 1-phosphate. N-Acetyl-D-galactosamine + ATP <=> N-Acetyl-alpha-D-galactosamine 1-phosphate + ADP (R08967, EC 2.7.1.157). Catalysed by N-acetylgalactosamine kinase: GALK2 (102177984).

Other genes on the map
- NANS (102171423): sialic acid synthase [K05304; EC 2.5.1.56, 2.5.1.57, 2.5.1.132]
- NANP (102170886): N-acylneuraminate-9-phosphatase [K01097; EC 3.1.3.29]
- NPL (102169207): N-acetylneuraminate lyase isoform X1 [K01639; EC 4.1.3.3]
- CMAS (102171581): N-acylneuraminate cytidylyltransferase [K21749; EC 2.7.7.43, 2.7.7.92]
- 108635102: cytidine monophosphate-N-acetylneuraminic acid hydroxylase [K08080; EC 1.14.18.2]
- 102189920: LOW QUALITY PROTEIN: cytidine monophosphate-N-acetylneuraminic acid hydroxylase [K08080; EC 1.14.18.2]
- CYB5R5 (102175455): NADH-cytochrome b5 reductase-like [K00326; EC 1.6.2.2]
- 102184907: cytochrome b5 reductase 4 isoform X1 [K00326; EC 1.6.2.2]
- 102186611: NADH-cytochrome b5 reductase 2 isoform X1 [K00326; EC 1.6.2.2]
- 102177552: NADH-cytochrome b5 reductase 1 [K00326; EC 1.6.2.2]
- 102173645: NADH-cytochrome b5 reductase 3 isoform X1 [K00326; EC 1.6.2.2]
- GMDS (102181740): GDP-mannose 4,6 dehydratase isoform X1 [K01711; EC 4.2.1.47]

Compounds on the reference map, across all species
UDP-glucose; D-Glucose; UDP-N-acetyl-alpha-D-glucosamine; UDP-alpha-D-galactose; D-Fructose 6-phosphate; D-Fructose; GDP-mannose; D-Glucose 1-phosphate; CMP-N-acetylneuraminate; N-Acetyl-D-glucosamine; D-Mannose; UDP-glucuronate; D-Xylose; UDP-D-xylose; D-Glucuronate; UDP-N-acetyl-D-galactosamine; D-Arabinose; L-Arabinose; alpha-D-Glucose; N-Acetylneuraminate; D-Mannose 6-phosphate; GDP-L-fucose; D-Glucosamine; D-Galacturonate; D-Glucosamine 6-phosphate; N-Acetyl-D-glucosamine 6-phosphate; GDP-glucose; alpha-D-Galactose 1-phosphate; Chitin; ADP-glucose; CDP-glucose; UDP-D-galacturonate; D-Mannose 1-phosphate; N-Acetyl-D-mannosamine; alpha-D-Glucose 6-phosphate; Pectin; Chitosan; UDP-L-arabinose; GDP-D-mannuronate; alpha-D-Galactose; Ferricytochrome b5; Ferrocytochrome b5; L-Fucose; UDP-N-acetylmuramate; N-Acetyl-D-galactosamine; UDP-N-acetyl-D-mannosamine; CDP-4-dehydro-6-deoxy-D-glucose; GDP-4-dehydro-6-deoxy-D-mannose; UDP-apiose; Chitobiose; CDP-abequose; UDP-L-rhamnose; GDP-L-galactose; 1,4-beta-D-Xylan; Arabinan; N-Acetylmuramate; GDP-6-deoxy-D-talose; L-Fucose 1-phosphate; GDP-6-deoxy-D-mannose; N-Glycoloyl-neuraminate; CDP-3,6-dideoxy-D-glucose; CDP-3,6-dideoxy-D-mannose; CMP-N-glycoloylneuraminate; UDP-alpha-D-galactofuranose; beta-L-Arabinose 1-phosphate; 1-Phospho-alpha-D-galacturonate; UDP-4-dehydro-6-deoxy-D-glucose; N-Acetyl-D-mannosamine 6-phosphate; CDP-4-dehydro-3,6-dideoxy-D-glucose; N-Acetyl-alpha-D-glucosamine 1-phosphate; UDP-N-acetyl-2-amino-2-deoxy-D-glucuronate; UDP-2-acetamido-4-dehydro-2,6-dideoxyglucose; UDP-2-acetamido-4-amino-2,4,6-trideoxy-alpha-D-glucose; UDP-N-acetyl-3-(1-carboxyvinyl)-D-glucosamine; D-Glucuronate 1-phosphate; D-Glucosaminide; alpha-D-Glucosamine 1-phosphate; UDP-N-acetyl-D-mannosaminouronate; N-Acetylneuraminate 9-phosphate; D-Galactosamine 6-phosphate; UDP-6-sulfoquinovose; UDP-N-acetyl-D-galactosaminuronic acid; GDP-L-gulose; UDP-L-Ara4N; UDP-L-Ara4FN; UDP-L-Ara4O; Undecaprenyl phosphate alpha-L-Ara4FN; Undecaprenyl phosphate alpha-L-Ara4N; alpha-D-Arabinopyranose 1-phosphate; N-Acetylmuramic acid 6-phosphate; GDP-D-arabinopyranose; CDP-4-dehydro-3,6-dideoxy-D-glucose epimer; CDP-ascarylose; UDP-4-keto-rhamnose; N-Acetyl-alpha-D-galactosamine 1-phosphate; UDP-L-arabinofuranose; UDP-2,3-diacetamido-2,3-dideoxy-alpha-D-glucuronate; UDP-2,3-diacetamido-2,3-dideoxy-alpha-D-mannuronate; 1,6-Anhydro-N-acetyl-beta-muramate; UDP-2-acetamido-2,6-dideoxy-beta-L-arabino-hexos-4-ulose; UDP-4-amino-4,6-dideoxy-N-acetyl-beta-L-altrosamine; UDP-2,4-bis(acetamido)-2,4,6-trideoxy-beta-L-altropyranose; 2,4-Bis(acetamido)-2,4,6-trideoxy-beta-L-altropyranose; Pseudaminic acid; CMP-pseudaminic acid; UDP-N,N'-diacetylbacillosamine; UDP-2-acetamido-3-amino-2,3-dideoxy-alpha-D-glucuronate; UDP-2-acetamido-2-deoxy-alpha-D-ribo-hex-3-uluronate; N,N'-Diacetyllegionaminate; CMP-N,N'-diacetyllegionaminate; 2,4-Diacetamido-2,4,6-trideoxy-D-mannopyranose; GDP-4-amino-4,6-dideoxy-alpha-D-mannose; GDP-4-acetamido-4,6-dideoxy-alpha-D-mannose; 3-Deoxy-D-glycero-D-galacto-non-2-ulopyranosonate; N-Acetylmuramic acid alpha-1-phosphate; 3-Deoxy-D-glycero-D-galacto-non-2-ulopyranosonate 9-phosphate; CMP-3-deoxy-D-glycero-D-galacto-non-2-ulopyranosonate; alpha-D-Galactosamine 1-phosphate

The pathway described above: Amino sugar and nucleotide sugar metabolism - Capra hircus (goat)
KEGG pathway chx00520
Class: Metabolism > Carbohydrate metabolism

Modules complete in this genome
- UDP-Glc biosynthesis, Glc => UDP-Glc (M00549)
- UDP-Gal biosynthesis, Gal => UDP-Gal (M00554)
- UDP-GlcNAc biosynthesis, eukaryotes, Fru-6P => UDP-GlcNAc (M00892)
- UDP-GlcNAc biosynthesis, GlcNAc => UDP-GlcNAc (M01003)
- GDP-Man biosynthesis, Man => GDP-Man (M01015)
- GDP-L-Fuc biosynthesis, L-Fuc => GDP-L-Fuc (M01001)
- GDP-Man biosynthesis, Fru-6P => GDP-Man (M01000)

Related pathways
- Glycolysis / Gluconeogenesis; Pentose and glucuronate interconversions; Fructose and mannose metabolism; Galactose metabolism; Ascorbate and aldarate metabolism; Starch and sucrose metabolism; N-Glycan biosynthesis; Neomycin, kanamycin and gentamicin biosynthesis

References
- Wyk P and Reeves P. Identification and sequence of the gene for abequose synthase, which confers antigenic specificity on group B salmonellae: homology with galactose epimerase. J Bacteriol 171:5687-93 (1989) PMID:2793832
- Thorson JS et al. Studies of the biosynthesis of 3,6-dideoxyhexoses: molecular cloning and characterization of the asc (ascarylose) region from Yersinia pseudotuberculosis serogroup VA. J Bacteriol 176:5483-93 (1994) PMID:8071227
- Kessler AC et al. Molecular analysis of the 3,6-dideoxyhexose pathway genes of Yersinia pseudotuberculosis serogroup IIA. J Bacteriol 175:1412-22 (1993) PMID:8444803
- Danese PN et al. Accumulation of the enterobacterial common antigen lipid II biosynthetic intermediate stimulates degP transcription in Escherichia coli. J Bacteriol 180:5875-84 (1998) PMID:9811644
- Skurnik M et al. Characterization of the O-antigen gene clusters of Yersinia pseudotuberculosis and the cryptic O-antigen gene cluster of Yersinia pestis shows that the plague bacillus is most closely related to and has evolved from Y. pseudotuberculosis serotype O:1b. Mol Microbiol 37:316-30 (2000) doi:10.1046/j.1365-2958.2000.01993.x
- Stover CK et al. Complete genome sequence of Pseudomonas aeruginosa PAO1, an opportunistic pathogen. Nature 406:959-64 (2000) doi:10.1038/35023079
- Ringenberg M et al. Redirection of sialic acid metabolism in genetically engineered Escherichia coli. Glycobiology 11:533-9 (2001) doi:10.1093/glycob/11.7.533
- McCoy AJ et al. In vitro and in vivo functional activity of Chlamydia MurA, a UDP-N-acetylglucosamine enolpyruvyl transferase involved in peptidoglycan synthesis and fosfomycin resistance. J Bacteriol 185:1218-28 (2003) doi:10.1128/JB.185.4.1218-1228.2003
- JACOBSON B and DAVIDSON EA. Biosynthesis of uronic acids by skin enzymes. I. Uridine diphosphate-D-glucuronic acid-5-epimerase. J Biol Chem 237:638-42 (1962)
- Seifert GJ. Nucleotide sugar interconversions and cell wall biosynthesis: how to bring the inside to the outside. Curr Opin Plant Biol 7:277-84 (2004) doi:10.1016/j.pbi.2004.03.004
- Uehara T and Park JT. The N-acetyl-D-glucosamine kinase of Escherichia coli and its role in murein recycling. J Bacteriol 186:7273-9 (2004) doi:10.1128/JB.186.21.7273-7279.2004
- Breazeale SD et al. A formyltransferase required for polymyxin resistance in Escherichia coli and the modification of lipid A with 4-Amino-4-deoxy-L-arabinose. Identification and function oF UDP-4-deoxy-4-formamido-L-arabinose. J Biol Chem 280:14154-67 (2005) doi:10.1074/jbc.M414265200
- Williams GJ et al. Structure and function of both domains of ArnA, a dual function decarboxylase and a formyltransferase, involved in 4-amino-4-deoxy-L-arabinose biosynthesis. J Biol Chem 280:23000-8 (2005) doi:10.1074/jbc.M501534200
- Maliekal P et al. Identification of the sequence encoding N-acetylneuraminate-9-phosphate phosphatase. Glycobiology 16:165-72 (2006) doi:10.1093/glycob/cwj050
- Campbell CT and Yarema KJ. Large-scale approaches for glycobiology. Genome Biol 6:236 (2005) doi:10.1186/gb-2005-6-11-236
- Uehara T et al. MurQ Etherase is required by Escherichia coli in order to metabolize anhydro-N-acetylmuramic acid obtained either from the environment or from its own cell wall. J Bacteriol 188:1660-2 (2006) doi:10.1128/JB.188.4.1660-1662.2006
- Lanot A et al. The glucosyltransferase UGT72E2 is responsible for monolignol 4-O-glucoside production in Arabidopsis thaliana. Plant J 48:286-95 (2006) doi:10.1111/j.1365-313X.2006.02872.x
- Muller R et al. Genome-wide analysis of the Arabidopsis leaf transcriptome reveals interaction of phosphate and sugar metabolism. Plant Physiol 143:156-71 (2007) doi:10.1104/pp.106.090167
- Oka T et al. Functional analysis of Arabidopsis thaliana RHM2/MUM4, a multidomain protein involved in UDP-D-glucose to UDP-L-rhamnose conversion. J Biol Chem 282:5389-403 (2007) doi:10.1074/jbc.M610196200
- Greenberg DE et al. Genome sequence analysis of the emerging human pathogenic acetic acid bacterium Granulibacter bethesdensis. J Bacteriol 189:8727-36 (2007) doi:10.1128/JB.00793-07
- Kotake T et al. A bifunctional enzyme with L-fucokinase and GDP-L-fucose pyrophosphorylase activities salvages free L-fucose in Arabidopsis. J Biol Chem 283:8125-35 (2008) doi:10.1074/jbc.M710078200
- Vorholter FJ et al. The genome of Xanthomonas campestris pv. campestris B100 and its use for the reconstruction of metabolic pathways involved in xanthan biosynthesis. J Biotechnol 134:33-45 (2008) doi:10.1016/j.jbiotec.2007.12.013
- Albermann C and Piepersberg W. Expression and identification of the RfbE protein from Vibrio cholerae O1 and its use for the enzymatic synthesis of GDP-D-perosamine. Glycobiology 11:655-61 (2001) doi:10.1093/glycob/11.8.655
